Organism: Candidatus Nitrosotenuis cloacae SAT1, genome GCF_000955905.1 (Nitrososphaerota); 6 of 11 orthologous groups of one pathway present.

- ThiC, 4-amino-2-methyl-5-hydroxymethylpyrimidine (HMP) synthase ThiC (COG0422; EC 4.1.99.17): SU86_RS06415 (WP_048188341.1, 442 aa)
  5-amino-1-(5-phospho-beta-D-ribosyl)imidazole + S-adenosyl-L-methionine = 4-amino-2-methyl-5-(phosphooxymethyl)pyrimidine + CO + 5'-deoxyadenosine + formate + L-methionine + 3 H(+)
- ThiD, Hydroxymethylpyrimidine/phosphomethylpyrimidine kinase (COG0351; EC 2.7.1.49;EC 2.7.4.7): SU86_RS06420 (WP_048188343.1, 431 aa)
  4-amino-5-hydroxymethyl-2-methylpyrimidine + ATP = 4-amino-2-methyl-5-(phosphooxymethyl)pyrimidine + ADP + H(+); 4-amino-2-methyl-5-(phosphooxymethyl)pyrimidine + ATP = 4-amino-2-methyl-5-(diphosphooxymethyl)pyrimidine + ADP
- ThiI, Adenylyl- and sulfurtransferase ThiI (COG0301; EC 2.8.1.4): SU86_RS00235 (WP_048186705.1, 373 aa)
  [ThiI sulfur-carrier protein]-S-sulfanyl-L-cysteine + a uridine in tRNA + 2 reduced [2Fe-2S]-[ferredoxin] + ATP + H(+) = [ThiI sulfur-carrier protein]-L-cysteine + a 4-thiouridine in tRNA + 2 oxidized [2Fe-2S]-[ferredoxin] + AMP + diphosphate
- ThiH, 2-iminoacetate synthase ThiH (COG1060; EC 4.1.99.19): SU86_RS05480 (WP_048188048.1, 365 aa), SU86_RS06195 (WP_048188247.1, 389 aa), SU86_RS06200 (WP_048189308.1, 415 aa), SU86_RS06360 (WP_048188318.1, 372 aa)
  L-tyrosine + S-adenosyl-L-methionine + NADPH = 2-iminoacetate + 4-methylphenol + 5'-deoxyadenosine + L-methionine + NADP(+)
- ThiL, Thiamine monophosphate kinase (COG0611; EC 2.7.4.16): SU86_RS02270 (WP_048187111.1, 315 aa)
  thiamine phosphate + ATP = thiamine diphosphate + ADP
- ThiR, Thiamin biosynthesis enzyme, contains thiamin monophosphate synthase domain (COG1992): SU86_RS06420 (WP_048188343.1, 431 aa)
Not found in this genome: ThiS (COG2104), ThiE (COG0352), ThiG (COG2022), ThiM (COG2145), ThiN (COG1564)

Pathway or system: Thiamine biosynthesis.
